LPS O-antigen biosynthesis in Vibrio galatheae

Class: Bacterial outer membrane biogenesis. Proteins placed by automatic annotation (unreviewed entries).

Member: dTDP-4-dehydrorhamnose reductase (EC 1.1.1.133). Genes: TW81_15985 (A0A0F4NFF9), TW81_12050 (A0A0F4NIJ5), TW81_05030 (A0A0F4NMS6)
  dTDP-beta-L-rhamnose + NADP(+) = dTDP-4-dehydro-beta-L-rhamnose + NADPH + H(+) [RHEA:21796]
